Organism: Virgibacillus chiguensis. Proteins placed by automatic annotation (unreviewed entries).

Sub-pathway: (R,R)-butane-2,3-diol from pyruvate
Step 2 of 3: acetolactate decarboxylase (EC 4.1.1.5). Genes: SAMN05421807_108154 (A0A1M5TV29)
  (2S)-2-acetolactate + H(+) = (R)-acetoin + CO2 [RHEA:21580]

Pathway: (R,R)-butane-2,3-diol biosynthesis (polyol metabolism) in Virgibacillus chiguensis.
